rosmarinic acid biosynthesis I

Organism: Zea mays B73
Source: MaizeGDB_E2P2_B73 E2P2 pathway table (computationally predicted pathway/genome database)

Identifier: PWY-5048
Pathway class: Rosmarinate Biosynthesis
Linked pathways: L-tyrosine -> rosmarinic acid biosynthesis II -> L-tyrosine biosynthesis II
Expected taxonomic range: Tracheophyta
Expected taxonomic range: Tracheophyta
References: PMID 12482446, 12721853, 16133208, 11943155, 5484678, 15284489

Summary (from the reference record of this pathway):
General background: Rosmarinic acid (RA) is an ester of caffeic acid and 3,4-dihydrophenyllactic acid and is widely spread in species of the Lamiaceae and Boraginaceae [PMID 12482446] but also occurs in lower plants such as ferns and hornworts [PMID 12721853]. Beside rosmarinic acid its 3'-O-β-glucoside (rosmarinic acid 3'-O-β-glucoside) has been identified in the hornwort Anthoceros agrestis [PMID 16133208] accumulating up to 1% of the cell dry weight. Other rosmarinic acid derivatives of biological importance are lithospermic acid, a conjugate of rosmarinic acid and caffeic acid, and lithospermic acid B a dimer of rosmarinic acid [PMID 12482446]. The biosynthesis of rosmarinic acid has been extensively studied for two reasons. Rosmarinic acid has been shown to be a useful compound with regard to medicine virtue and as food additive. In addition, RA is considered as a preformed, constitutively accumulated compound involved in the defense against microbes. The other reason was the challenge to unravel the interesting biosynthesis consisting of two parallel biosynthetic pathways that have to be regulated in a coordinated manner [PMID 11943155]. About the pathway: The first report about the biosynthetic route of rosmarinic acid was published in 1970 [PMID 5484678] demonstrating the involvement of two aromatic amino acids, L-tyrosine and L-phenylalanine in the biogenesis of rosmarinate. Since then the entire pathway has been elucidated, mostly in Coleus blumei (syn. Solenostemon scutellarioides - Lamiaceae family) including most of the involved enzymatic steps. Coumaroyl-CoA is one of the essential components being used for the assembly of rosmarinic acid. It is derived from L-phenylalanine in three well characterized enzymatic steps in plants catalyzed by L-phenylalanine-ammonia-lyase (PAL), cinnamic acid 4-hydroxylase (C4H) and 4-coumaric acid-CoA ligase (4CL) (compare phenylpropanoid biosynthesis, initial reactions). Some of those enzymes have been purified from lower plants like hornworts as well [PMID 12721853] indicating that the general biosynthetic route of rosmarinic acid seems to be identical in higher and lower plants. The other metabolic branch contributing to the biosynthesis of RA originates from L-tyrosine resulting in the formation of 4-hydroxyphenyllactate (4HPL). The two moieties of the parallel pathways are connected by rosmarinic acid synthase (RAS) catalyzing a transesterification reaction. The RAS accepted caffeoyl-CoA and 3,4-dihydroxyphenyllactic acid (DHPL) resulting in the formation of rosmarinic acid. It should be noted that only the R(+)-stereoisomer of 3,4-dihydroxyphenyllactic acid is accepted by the RAS. On the other side 4-coumaroyl-CoA and either DHPL or its monohydroxylated isomer, 4-hydroxyphenyllactic acid (pHPL) was converted to their corresponding coumaroyl-hydroxyphenyllactates. The enzymatic capability of RAS and the precedent enzyme hydroxypuruvate reductase [PMID 15284489] to accept different substrates (mono- or dihydroxylated forms of phenyllactates/phenylacetates) prompted the proposition for a potential second biosynthetic route for RA (rosmarinic acid biosynthesis II). The last steps in this pathway are catalyzed by two cytochrome P450 dependent monooxygenases introducing hydroxyl groups to the 3- and 3'-position of 4-coumaroyl-4'-hydroxyphenyllactate [PMID 11943155]. Whereas the 3-hydroxylation of this hydroxycinnamic acid ester has been established the 3'-hydroxylation has yet to be fully characterized.

Steps:
1. L-phenylalanine => trans-cinnamate + ammonium (EC 4.3.1.25, 4.3.1.24; PHENYLALANINE-AMMONIA-LYASE-RXN)
   no enzyme is linked to this step in the database
2. H+ + trans-cinnamate + dioxygen + NADPH => H2O + NADP+ + 4-coumarate (EC 1.14.13.11; TRANS-CINNAMATE-4-MONOOXYGENASE-RXN)
   no enzyme is linked to this step in the database
3. 4-coumarate + coenzyme A + ATP => (E)-4-coumaroyl-CoA + AMP + diphosphate (EC 6.2.1.12; 4-COUMARATE--COA-LIGASE-RXN)
   enzyme: 4-coumarate--CoA ligase, encoded by Zm00001eb002380, Zm00001eb004210, Zm00001eb040790, Zm00001eb178360, Zm00001eb187910, Zm00001eb233720, Zm00001eb298620, Zm00001eb389420
4. (R+)-3-(4-hydroxyphenyl)lactate + (E)-4-coumaroyl-CoA => 4-coumaroyl-4'-hydroxyphenyllactate + coenzyme A (EC 2.3.1.-; RXN-7626)
   no enzyme is linked to this step in the database
5. 4-coumaroyl-4'-hydroxyphenyllactate + a reduced [NADPH-hemoprotein reductase] + dioxygen => 4-coumaroyl-3',4'-dihydroxyphenyllactate + an oxidized [NADPH-hemoprotein reductase] + H2O (EC 1.14.14.-; RXN-7630)
   no enzyme is linked to this step in the database
6. 4-coumaroyl-3',4'-dihydroxyphenyllactate + a reduced [NADPH-hemoprotein reductase] + dioxygen => rosmarinate + an oxidized [NADPH-hemoprotein reductase] + H2O (EC 1.14.14.-; RXN-7631)
   no enzyme is linked to this step in the database
7. 4-coumaroyl-4'-hydroxyphenyllactate + a reduced [NADPH-hemoprotein reductase] + dioxygen => caffeoyl-4'-hydroxyphenyllactate + an oxidized [NADPH-hemoprotein reductase] + H2O (EC 1.14.14.-; RXN-7628)
   no enzyme is linked to this step in the database
   follows step 4
8. caffeoyl-4'-hydroxyphenyllactate + a reduced [NADPH-hemoprotein reductase] + dioxygen => rosmarinate + an oxidized [NADPH-hemoprotein reductase] + H2O (EC 1.14.14.-; RXN-7629)
   no enzyme is linked to this step in the database
9. L-tyrosine + 2-oxoglutarate <=> 3-(4-hydroxyphenyl)pyruvate + L-glutamate (EC 2.6.1.1, 2.6.1.57, 2.6.1.5, 2.6.1.27; TYROSINE-AMINOTRANSFERASE-RXN)
   enzyme: aspartate transaminase, encoded by Zm00001eb122460, Zm00001eb123040, Zm00001eb137310, Zm00001eb149140, Zm00001eb281900, Zm00001eb283420, Zm00001eb336530, Zm00001eb336900
10. 3-(4-hydroxyphenyl)pyruvate + NAD(P)H + H+ => (R+)-3-(4-hydroxyphenyl)lactate + NAD(P)+ (EC 1.1.1.237; 1.1.1.222-RXN)
   enzyme: hydroxyphenylpyruvate reductase, encoded by Zm00001eb027920

Genes (17): Zm00001eb002380, Zm00001eb004210, Zm00001eb040790, Zm00001eb178360, Zm00001eb187910, Zm00001eb233720, Zm00001eb298620, Zm00001eb389420, Zm00001eb122460, Zm00001eb123040, Zm00001eb137310, Zm00001eb149140, Zm00001eb281900, Zm00001eb283420, Zm00001eb336530, Zm00001eb336900, Zm00001eb027920
